Organism: Utricularia gibba
Source: MapMan bin assignment (PLAZA 5.0)

Genes assigned to this bin (1):
- unitig_0.g1517

MapMan bin: Coenzyme metabolism > pyridoxalphosphate biosynthesis > pyridoxal 5'-phosphate synthase complex > glutaminase component
Identifier: 7.7.1.2
Parent bin: Coenzyme metabolism > pyridoxalphosphate biosynthesis > pyridoxal 5'-phosphate synthase complex
